Organism: Martinezella hainanensis. Proteins placed by automatic annotation (unreviewed entries).

Sub-pathway: protoheme from protoporphyrin-IX
Step 1 of 1: protoporphyrin ferrochelatase (EC 4.98.1.1); coproporphyrin ferrochelatase (EC 4.99.1.9). Genes: hemH (GA0061100_1011066, A0A1C3U9R1)
  heme b + 2 H(+) = protoporphyrin IX + Fe(2+) [RHEA:22584]
  Fe-coproporphyrin III + 2 H(+) = coproporphyrin III + Fe(2+) [RHEA:49572]

Pathway: protoheme biosynthesis (porphyrin-containing compound metabolism) in Martinezella hainanensis.
